Polypeptide chain elongation in Desulfofundulus australicus DSM 11792

Class: Protein biosynthesis. Proteins placed by automatic annotation (unreviewed entries).

Other members. Genes: efp (SAMN02745218_02644, A0A1M5CUY7)
